One subsystem of EMBL GEMs Hyphomonas adhaerens MHS 3, a genome-scale metabolic model of Hyphomonas adhaerens MHS 3: 3 reactions and 2 genes.
The model file names no subsystems; reactions are grouped by the subsystem or pathway that their identifiers have in BiGG, VMH, KEGG or MetaCyc, so a group may be only a fragment of its pathway.

1. ITP:cytidine 5'-phosphotransferase, EC 2.7.1.48
   Cytidine + ITP → CMP + H+ + IDP  (cytosol)
   Genes: WP_035569470.1

2. Pyruvate kinase(5), EC 2.7.1.40
   H+ + IDP + Phosphoenolpyruvate → ITP + Pyruvate  (cytosol)
   Genes: WP_035571116.1

3. Uridine kinase (ITP:Uridine), EC 2.7.1.48
   ITP + Uridine → H+ + IDP + UMP  (cytosol)
   Genes: WP_035569470.1

Genes: WP_035569470.1, WP_035571116.1

Subsystem: Pyrimidine metabolism